# Proteasome - Thermococcus litoralis
KEGG pathway tlt03050
Organism: Thermococcus litoralis (Prokaryotes > Archaea > Methanobacteriota > Thermococcus)
Genes are placed on KEGG's reference pathway by orthology. The organism may not use every step.
Class: Genetic Information Processing > Folding, sorting and degradation

The proteasome is a protein-destroying apparatus involved in many essential cellular functions, such as regulation of cell cycle, cell differentiation, signal transduction pathways, antigen processing for appropriate immune responses, stress signaling, inflammatory responses, and apoptosis. It is capable of degrading a variety of cellular proteins in a rapid and timely fashion and most substrate proteins are modified by ubiquitin before their degradation by the proteasome. The proteasome is a large protein complex consisting of a proteolytic core called the 20S particle and ancillary factors that regulate its activity in various ways. The most common form is the 26S proteasome containing one 20S core particle and two 19S regulatory particles that enable the proteasome to degrade ubiquitinated proteins by an ATP-dependent mechanism. Another form is the immunoproteasome containing two 11S regulatory particles, PA28 alpha and PA28 beta, which are induced by interferon gamma under the conditions of intensified immune response. Other regulatory particles include PA28 gamma and PA200. Although PA28 gamma also belongs to a family of activators of the 20S proteasome, it is localized within the nucleus and forms a homoheptamer. PA28 gamma has been implicated in the regulation of cell cycle progression and apoptosis. PA200 has been identified as a large nuclear protein that stimulates proteasomal hydrolysis of peptides.

Genes:
OCC_02044: ATPase AAA [K03420]
OCC_08979: proteasome subunit alpha [K03432; EC 3.4.25.1]
OCC_01089: proteasome subunit beta [K03433; EC 3.4.25.1]
OCC_10975: proteasome subunit beta [K03433; EC 3.4.25.1]
